EMBL GEMs Salinispora arenicola CNS 205: Tyrosine metabolism
Organism: Salinispora arenicola CNS 205
4 reactions and 2 genes.
The model file names no subsystems; reactions are grouped by the subsystem or pathway that their identifiers have in BiGG, VMH, KEGG or MetaCyc, so a group may be only a fragment of its pathway.

- H2O + Nicotinamide adenine dinucleotide + 2-Hydroxy-5-carboxymethylmuconate-Semialdehyde -> 2 H+ + Nicotinamide adenine dinucleotide - reduced + 5-Carboxymethyl-2-hydroxymuconate in the cytosol. 4 carboxy 2 hydroxymuconate 6 semialdehyde dehydrogenase (EC 1.2.1.60), no gene assigned.
- 5-Carboxymethyl-2-hydroxymuconate -> 5-Carboxy-2-oxohept-3-enedioate in the cytosol. 5 carboxymethyl 2 hydroxymuconate delta isomerase (EC 5.3.3.10), no gene assigned.
- 2-Hydroxyhepta-2-4-dienedioate <-> 2-Oxohept-3-ene-1,7-dioate in the cytosol. 2-hydroxyhepta-2,4-diene-1,7-dioate isomerase, encoded by FB564_RS00430 [WP_080518063_1].
- H2O + 2-Oxohept-3-ene-1,7-dioate -> 2,4-Dihydroxyhept-2-enedioate in the cytosol. 2-oxo-hept-3-ene-1,7-dioate hydratase (EC 4.2.1.-), encoded by WP_012184564.1.